MapMan bin: RNA biosynthesis > transcriptional regulation > transcription factor (ULT)
Species: Solanum tuberosum
Database: MapMan bin assignment (PLAZA 5.0)
Identifier: 15.5.42
Parent bin: RNA biosynthesis > transcriptional regulation

Genes assigned to this bin (2):
- LOC102579318 (protein ULTRAPETALA 2-like)
- LOC102578246 (protein ULTRAPETALA 1-like)
